alpha-Linolenic acid metabolism - Bacillus infantis
KEGG pathway bif00592
Organism: Bacillus infantis (Prokaryotes > Bacteria > Bacilli > Bacillus)
The steps and any description are KEGG's general ones. This genome's genes are matched to them by orthology.
Class: Metabolism > Lipid metabolism

Reactions
- 3-Oxo-OPC8-CoA => OPC6-CoA. OPC6-CoA + Acetyl-CoA <=> CoA + 3-Oxo-OPC8-CoA (R07891, EC 2.3.1.16). Catalysed by acetyl-CoA acyltransferase: N288_21210, N288_11580.
- 3-Oxo-OPC6-CoA => OPC4-CoA. OPC4-CoA + Acetyl-CoA <=> CoA + 3-Oxo-OPC6-CoA (R07895, EC 2.3.1.16). Catalysed by acetyl-CoA acyltransferase: N288_21210, N288_11580.
- 3-Oxo-OPC4-CoA => (+)-7-Isojasmonic acid CoA. (+)-7-Isojasmonic acid CoA + Acetyl-CoA <=> CoA + 3-Oxo-OPC4-CoA (R07899, EC 2.3.1.16). Catalysed by acetyl-CoA acyltransferase: N288_21210, N288_11580.
